L-leucine degradation in Lobosporangium transversale

Class: Amino-acid degradation. Proteins placed by automatic annotation (unreviewed entries).

Sub-pathway: (S)-3-hydroxy-3-methylglutaryl-CoA from 3-isovaleryl-CoA
Step 2 of 3: methylcrotonoyl-CoA carboxylase (EC 6.4.1.4). Genes: BCR41DRAFT_329753 (A0A1Y2G5B8), BCR41DRAFT_302364 (A0A1Y2GUB9), BCR41DRAFT_301755 (A0A1Y2GWI4)
  3-methylbut-2-enoyl-CoA + hydrogencarbonate + ATP = 3-methyl-(2E)-glutaconyl-CoA + ADP + phosphate + H(+) [RHEA:13589]
